A KEGG organism pathway
Organism: Oligella ureolytica (Prokaryotes > Bacteria > Betaproteobacteria > Oligella)
Genes are placed on KEGG's reference pathway by orthology. The organism may not use every step.

[Genes]
  I6G29_05755: prepilin peptidase [K02464; EC 3.4.23.43, 2.1.1.-]
  secD (I6G29_10640): protein translocase subunit SecD [K03072]
  secF (I6G29_10635): protein translocase subunit SecF [K03074]
  secE (I6G29_07100): preprotein translocase subunit SecE [K03073]
  secG (I6G29_03100): preprotein translocase subunit SecG [K03075]
  secY (I6G29_08295): preprotein translocase subunit SecY [K03076]
  yajC (I6G29_10645): preprotein translocase subunit YajC [K03210]
  yidC (I6G29_07220): membrane protein insertase YidC [K03217]
  secA (I6G29_10200): preprotein translocase subunit SecA [K03070; EC 7.4.2.8]
  ftsY (I6G29_04455): signal recognition particle-docking protein FtsY [K03110]
  secB (I6G29_09395): protein-export chaperone SecB [K03071]
  ffh (I6G29_05600): signal recognition particle protein [K03106; EC 3.6.5.4]
  tatA (I6G29_05975): Sec-independent protein translocase subunit TatA [K03116]
  tatC (I6G29_05965): twin-arginine translocase subunit TatC [K03118]
  I6G29_00185: lytic transglycosylase domain-containing protein [K03194]
  I6G29_00200: VirB3 family type IV secretion system protein [K03198]
  virB5 (I6G29_00210): P-type DNA transfer protein VirB5 [K03200]
  virB9 (I6G29_00020): P-type conjugative transfer protein VirB9 [K03204]
  I6G29_00005: type IV secretion system protein [K03201]
  I6G29_00015: TrwG protein [K03203]
  virB10 (I6G29_00025): type IV secretion system protein VirB10 [K03195]
  I6G29_00205: VirB4 family type IV secretion/conjugal transfer ATPase [K03199; EC 7.4.2.8]
  virB11 (I6G29_00030): P-type DNA transfer ATPase VirB11 [K03196; EC 7.4.2.8]
  I6G29_06290: type VI secretion system tube protein Hcp [K11903]

The pathway described above: Bacterial secretion system - Oligella ureolytica
KEGG pathway oue03070
Class: Environmental Information Processing > Membrane transport
